Organism: Candidatus Methylospira mobilis. Proteins placed by automatic annotation (unreviewed entries).

Sub-pathway: (S)-tetrahydrodipicolinate from L-aspartate
Step 1 of 4: aspartate kinase (EC 2.7.2.4). Genes: F6R98_18400 (A0A5Q0BL82)
  L-aspartate + ATP = 4-phospho-L-aspartate + ADP [RHEA:23776]
Step 2 of 4: aspartate-semialdehyde dehydrogenase (EC 1.2.1.11). Genes: asd (F6R98_12435, A0A5Q0BHM2)
  L-aspartate 4-semialdehyde + phosphate + NADP(+) = 4-phospho-L-aspartate + NADPH + H(+) [RHEA:24284]
Step 3 of 4: 4-hydroxy-tetrahydrodipicolinate synthase (EC 4.3.3.7). Genes: dapA (F6R98_16555, A0A5Q0BJQ8)
  L-aspartate 4-semialdehyde + pyruvate = (2S,4S)-4-hydroxy-2,3,4,5-tetrahydrodipicolinate + H2O + H(+) [RHEA:34171]
Step 4 of 4: 4-hydroxy-tetrahydrodipicolinate reductase (EC 1.17.1.8). Genes: dapB (F6R98_08230, A0A5Q0BKG0)
  (S)-2,3,4,5-tetrahydrodipicolinate + NADP(+) + H2O = (2S,4S)-4-hydroxy-2,3,4,5-tetrahydrodipicolinate + NADPH + H(+) [RHEA:35331]
  (S)-2,3,4,5-tetrahydrodipicolinate + NAD(+) + H2O = (2S,4S)-4-hydroxy-2,3,4,5-tetrahydrodipicolinate + NADH + H(+) [RHEA:35323]

Sub-pathway: LL-2,6-diaminopimelate from (S)-tetrahydrodipicolinate (succinylase route)
Step 1 of 3: 2,3,4,5-tetrahydropyridine-2,6-dicarboxylate N-succinyltransferase (EC 2.3.1.117). Genes: dapD (F6R98_16365, A0A5Q0BKA8)
  (S)-2,3,4,5-tetrahydrodipicolinate + succinyl-CoA + H2O = (S)-2-succinylamino-6-oxoheptanedioate + CoA [RHEA:17325]
Step 3 of 3: succinyl-diaminopimelate desuccinylase (EC 3.5.1.18). Genes: dapE (F6R98_13240, A0A5Q0BK09)
  N-succinyl-(2S,6S)-2,6-diaminopimelate + H2O = (2S,6S)-2,6-diaminopimelate + succinate [RHEA:22608]

Sub-pathway: DL-2,6-diaminopimelate from LL-2,6-diaminopimelate
Step 1 of 1: diaminopimelate epimerase (EC 5.1.1.7). Genes: dapF (F6R98_13375, A0A5Q0BN10)
  (2S,6S)-2,6-diaminopimelate = meso-2,6-diaminopimelate [RHEA:15393]

Sub-pathway: L-lysine from DL-2,6-diaminopimelate
Step 1 of 1: diaminopimelate decarboxylase (EC 4.1.1.20). Genes: lysA (F6R98_13380, A0A5Q0BMZ1)
  meso-2,6-diaminopimelate + H(+) = L-lysine + CO2 [RHEA:15101]

Pathway: L-lysine biosynthesis via DAP pathway (amino-acid biosynthesis) in Candidatus Methylospira mobilis.
